Arachidonic acid metabolism - Ktedonosporobacter rubrisoli
KEGG pathway kbs00590
Organism: Ktedonosporobacter rubrisoli (Prokaryotes > Bacteria > Chloroflexota > Ktedonosporobacter)
Derived from the reference map by orthology, which does not show that the pathway is active here.
Class: Metabolism > Lipid metabolism

Reactions:
* Prostaglandin E2 => Prostaglandin F2alpha. Prostaglandin F2alpha + NADP+ <=> Prostaglandin E2 + NADPH + H+ (R02581, EC 1.1.1.184, 1.1.1.189). Catalysed by carbonyl reductase 1: EPA93_36485.
